One subsystem of Path2Models BMID000000140951, a genome-scale metabolic model of Lodderomyces elongisporus (strain ATCC 11503 / CBS 2605 / JCM 1781 / NBRC 1676 / NRRL YB-4239): 14 reactions and 12 genes.
The model assigns no subsystems; reactions are grouped by the KEGG pathway of their KEGG reaction, so a group may be only a fragment of its pathway. Arrows are two-way because the pipeline did not curate directions.

reaction | equation | compartment | EC | gene rule | PMID
D-glyceraldehyde-3-phosphate aldose-ketose-isomerase | glycerone phosphate <-> D-glyceraldehyde 3-phosphate | intracellular | 5.3.1.1 | LELG_02940 | -
myo-Inositol:oxygen oxidoreductase | H(+) + H2O + D-glucopyranuronate <-> myo-inositol + dioxygen | intracellular | 1.13.99.1 | LELG_03913 | -
CDP-diacylglycerol:myo-inositol 3-phosphatidyltransferase | H(+) + CMP + a 1-phosphatidyl-1D-myo-inositol <-> myo-inositol + a CDP-diacylglycerol | intracellular | 2.7.8.11 | LELG_05687 | -
1D-myo-inositol-3-phosphate lyase (isomerizing) | beta-D-glucose 6-phosphate(2-) <-> 1D-myo-inositol 3-phosphate(2-) | intracellular | 5.5.1.4 | LELG_05282 | -
ATP:1-phosphatidyl-1D-myo-inositol-4-phosphate 5-phosphotransferase | H(+) + 1-phosphatidyl-1D-myo-inositol 3,4-bisphosphate + ADP <-> 1-phosphatidyl-1D-myo-inositol 4-phosphate + ATP | intracellular | 2.7.1.154, 2.7.1.68 | LELG_02070 | -
ATP:1-Phosphatidyl-1D-myo-inositol 4-phosphotransferase | H(+) + 1-phosphatidyl-1D-myo-inositol 4-phosphate + ADP <-> ATP + a 1-phosphatidyl-1D-myo-inositol | intracellular | 2.7.1.67 | LELG_03301 or LELG_03753 | -
ATP:1-phosphatidyl-1D-myo-inositol 3-phosphotransferase | H(+) + 1-phosphatidyl-1D-myo-inositol 5-phosphate(3-) + ADP <-> ATP + a 1-phosphatidyl-1D-myo-inositol | intracellular | 2.7.1.137 | LELG_00604 | -
1-Phosphatidyl-D-myo-inositol inositolphosphohydrolase | H2O + a 1-phosphatidyl-1D-myo-inositol <-> 1,2-diacyl-sn-glycerol + 1D-myo-inositol 1-phosphate(2-) | intracellular | 3.1.4.3, 4.6.1.13 | LELG_01298 | -
1-Phosphatidyl-1D-myo-inositol-4,5-bisphosphate inositoltrisphosphohydrolase | H2O + 1-phosphatidyl-1D-myo-inositol 3,4-bisphosphate <-> H(+) + 1D-myo-inositol 1,4,5-trisphosphate + 1,2-diacyl-sn-glycerol | intracellular | 3.1.4.11 | LELG_05130 | -
1-Phosphatidyl-1D-myo-inositol 3-phosphate 3-phosphohydrolase | H2O + 1-phosphatidyl-1D-myo-inositol 5-phosphate(3-) <-> a 1-phosphatidyl-1D-myo-inositol + phosphate | intracellular | 3.1.3.-, 3.1.3.64 | LELG_00604 | -
Phosphatidyl-myo-inositol-4,5-bisphosphate 4-phosphohydrolase | H2O + 1-phosphatidyl-1D-myo-inositol 3,4-bisphosphate <-> 1-phosphatidyl-1D-myo-inositol 4-phosphate + phosphate | intracellular | 3.1.3.36, 3.1.3.64 | LELG_02070 | -
ATP:1-phosphatidyl-1D-myo-inositol-3-phosphate 5-phosphotransferase | H(+) + ADP + 1-phosphatidyl-1D-myo-inositol 3,5-bisphosphate <-> ATP + 1-phosphatidyl-1D-myo-inositol 5-phosphate(3-) | intracellular | 2.7.1.150 | LELG_01121 | -
3-Oxopropanoate:NAD+ oxidoreductase (decarboxylating, CoA-acetylating) | CoA + 3-oxopropanoate + NAD(+) <-> NADH(2-) + CO(2) + acetyl-CoA(4-) | intracellular | 1.2.1.-, 1.2.1.18, 1.2.1.27 | LELG_05618 | -
3-Oxopropanoate:NADP+ oxidoreductase (decarboxylating, CoA-acetylating) | CO(2) + acetyl-CoA(4-) + NADPH <-> CoA + 3-oxopropanoate + NADP(+) | intracellular | 1.2.1.-, 1.2.1.18 | LELG_05618 | -

Subsystem: Inositol phosphate metabolism